Heme biosynthesis in Pyrolobus fumarii 1A

Genome GCF_000223395.1 (Crenarchaeota); 8 of 14 orthologous groups present.

- GlnS, Glutamyl-tRNA synthetase (COG0008; EC 6.1.1.17): PYRFU_RS04570 (WP_244403877.1, 588 aa)
- HemA, Glutamyl-tRNA reductase (COG0373; EC 1.2.1.70): PYRFU_RS06640 (WP_014026888.1, 419 aa)
- HemL, Glutamate-1-semialdehyde aminotransferase (COG0001; EC 5.4.3.8): PYRFU_RS06770 (WP_014026915.1, 430 aa)
- HemB, Delta-aminolevulinic acid dehydratase (porphobilinogen synthase) (COG0113; EC 4.2.1.24): PYRFU_RS06765 (WP_014026914.1, 339 aa)
- HemC, Porphobilinogen deaminase (COG0181; EC 2.5.1.61): PYRFU_RS06775 (WP_014026916.1, 311 aa)
- HemD, Uroporphyrinogen-III synthase (COG1587; EC 4.2.1.75): PYRFU_RS06785 (WP_014026918.1, 240 aa)
- HemN, Coproporphyrinogen III oxidase, SAM-dependent (COG0635; EC 1.3.98.3): PYRFU_RS00085 (WP_014025565.1, 389 aa)
- CysG2, Siroheme synthase (precorrin-2 oxidase/ferrochelatase domain) (COG1648; EC 1.3.1.76): PYRFU_RS06645 (WP_014026889.1, 223 aa)
Not found in this genome: HemE (COG0407), HemF (COG0408), FldA (COG0716), HemY (COG1232), HemJ (COG1981), HemH (COG0276)
